Pathway: Sphingolipid metabolism - Pseudoalteromonas distincta
KEGG pathway pdv00600
Organism: Pseudoalteromonas distincta (Prokaryotes > Bacteria > other Gammaproteobacteria > Pseudoalteromonas)
Derived from the reference map by orthology, which does not show that the pathway is active here.
Class: Metabolism > Lipid metabolism

## Reactions
  Digalactosylceramide => Galactosylceramide. Digalactosylceramide + H2O <=> Galactosylceramide + D-Galactose (R04019, EC 3.2.1.22). Catalysed by alpha-galactosidase: FFU37_16440.
  Lactosylceramide => Glucosylceramide. Lactosylceramide + H2O <=> Glucosylceramide + D-Galactose (R03355, EC 3.2.1.23). Catalysed by beta-galactosidase: FFU37_12125.
  alpha-D-Galactosyl-(1->4)-beta-D-galactosyl-(1->4)-beta-D-glucosyl-(1<->1)-ceramide => Lactosylceramide. alpha-D-Galactosyl-(1->4)-beta-D-galactosyl-(1->4)-beta-D-glucosyl-(1<->1)-ceramide + H2O <=> D-Galactose + Lactosylceramide (R03618, EC 3.2.1.22). Catalysed by alpha-galactosidase: FFU37_16440.
